Propanoate degradation in Nakamurella aerolata

Class: Organic acid metabolism. Proteins placed by automatic annotation (unreviewed entries).

Member: aconitate hydratase (EC 4.2.1.3). Genes: HKD39_00950 (A0A849A731)
  citrate = D-threo-isocitrate [RHEA:10336]
Member: 3-isopropylmalate dehydratase (EC 4.2.1.33). Genes: leuC (HKD39_12885, A0A849A7R2)
  (2R,3S)-3-isopropylmalate = (2S)-2-isopropylmalate [RHEA:32287]
